# DNA damage response > DNA-protein crosslink (DPC) repair

Organism: Coffea canephora
Source: MapMan bin assignment (PLAZA 5.0)

DNA damage response > DNA-protein crosslink (DPC) repair > tyrosyl-DNA phosphodiesterase (TDP1) (1):
Cc02_g11700

DNA damage response > DNA-protein crosslink (DPC) repair > protein component peptidase (WSS1a) (2):
Cc04_g00490, Cc05_g14820

Identifier: 14.10
Parent bin: DNA damage response
Child terms with annotated genes: DNA damage response > DNA-protein crosslink (DPC) repair > tyrosyl-DNA phosphodiesterase (TDP1) (1); DNA damage response > DNA-protein crosslink (DPC) repair > protein component peptidase (WSS1a) (2)
